# RNA processing > pre-mRNA splicing > U12-type-intron-specific minor spliceosome > splicing factor (RGH3)

Organism: Triticum turgidum
Source: MapMan bin assignment (PLAZA 5.0)

Genes assigned to this bin (2):
- TRITD5Bv1G211210
- TRITD5Av1G214810

Identifier: 16.2.4.3
Parent bin: RNA processing > pre-mRNA splicing > U12-type-intron-specific minor spliceosome
